Carnitine biosynthesis in Pyricularia grisea

Class: Amine and polyamine biosynthesis. Proteins placed by automatic annotation (unreviewed entries).

Other members. Genes: PgNI_02415 (A0A6P8BH15)
